Isoprenoid biosynthesis in Pedobacter heparinus DSM 2366

Genome GCF_000023825.1 (Bacteroidota); 10 of 18 orthologous groups present.

- GlpA, Glycerol-3-phosphate dehydrogenase (COG0578; EC 1.1.5.3): PHEP_RS02845 (WP_012780744.1, 536 aa)
- GpsA, Glycerol-3-phosphate dehydrogenase (COG0240; EC 1.1.1.94): PHEP_RS03320 (WP_012780832.1, 332 aa)
- Idi, Isopentenyldiphosphate isomerase (COG1443; EC 5.3.3.2): PHEP_RS11290 (WP_015808093.1, 176 aa)
- Dxr, 1-deoxy-D-xylulose 5-phosphate reductoisomerase (COG0743; EC 1.1.1.267): PHEP_RS15805 (WP_015808981.1, 383 aa)
- IspA, Geranylgeranyl pyrophosphate synthase (COG0142; EC 2.5.1.10): PHEP_RS02730 (WP_012780722.1, 323 aa), PHEP_RS08150 (WP_015807455.1, 322 aa)
- IspD, 2-C-methyl-D-erythritol 4-phosphate cytidylyltransferase (COG1211; EC 2.7.7.60): PHEP_RS12760 (WP_015808389.1, 225 aa)
- IspE, 4-diphosphocytidyl-2-C-methyl-D-erythritol 2-phosphate synthase (COG1947; EC 2.7.1.148): PHEP_RS07115 (WP_012781582.1, 267 aa)
- IspF, 2-C-methyl-D-erythritol 2,4-cyclodiphosphate synthase (COG0245; EC 4.6.1.12): PHEP_RS20245 (WP_015809859.1, 159 aa)
- IspG, 4-hydroxy-3-methylbut-2-enyl diphosphate synthase IspG/GcpE (COG0821; EC 1.17.7.1;EC 1.17.7.3): PHEP_RS17200 (WP_015809258.1, 644 aa)
- IspH, 4-Hydroxy-3-methylbut-2-enyl diphosphate reductase IspH (COG0761; EC 1.17.7.4): PHEP_RS18055 (WP_015809418.1, 282 aa)
Not found in this genome: DAK1 (COG2376), GldA (COG0371), PksG (COG3425), HMG1 (COG1257), ERG12 (COG1577), ERG8 (COG3890), MVD1 (COG3407), LldD (COG1304)
